Tetrahydrofolate interconversion in Rhodanobacter thiooxydans

Class: One-carbon metabolism. Proteins placed by automatic annotation (unreviewed entries).

Member: glycine hydroxymethyltransferase (EC 2.1.2.1). Genes: glyA (RHOFW104T7_05715, A0A154QMJ6)
  (6R)-5,10-methylene-5,6,7,8-tetrahydrofolate + glycine + H2O = (6S)-5,6,7,8-tetrahydrofolate + L-serine [RHEA:15481]
Member: methylenetetrahydrofolate reductase (NADH) (EC 1.5.1.54); methylenetetrahydrofolate reductase [NAD(P)H] (EC 1.5.1.20). Genes: RHOFW104T7_13470 (A0A154QGQ1)
  (6S)-5-methyl-5,6,7,8-tetrahydrofolate + NAD(+) = (6R)-5,10-methylene-5,6,7,8-tetrahydrofolate + NADH + H(+) [RHEA:19821]
Member: methenyltetrahydrofolate cyclohydrolase (EC 3.5.4.9); methylenetetrahydrofolate dehydrogenase (NADP(+)) (EC 1.5.1.5). Genes: folD (RHOFW104T7_17690, A0A154QEK4)
  (6R)-5,10-methenyltetrahydrofolate + H2O = (6R)-10-formyltetrahydrofolate + H(+) [RHEA:23700]
  (6R)-5,10-methylene-5,6,7,8-tetrahydrofolate + NADP(+) = (6R)-5,10-methenyltetrahydrofolate + NADPH [RHEA:22812]
